alpha-Linolenic acid metabolism - Humidisolicoccus flavus
KEGG pathway hfa00592
Organism: Humidisolicoccus flavus (Prokaryotes > Bacteria > Actinomycetota > Humidisolicoccus)
Derived from the reference map by orthology, which does not show that the pathway is active here.
Class: Metabolism > Lipid metabolism

Reactions:
  OPC8-CoA => trans-2-Enoyl-OPC8-CoA. OPC8-CoA + FAD <=> trans-2-Enoyl-OPC8-CoA + FADH2 (R07888, EC 1.3.3.6). Catalysed by acyl-CoA oxidase: U2H20_09360.
  3-Oxo-OPC8-CoA => OPC6-CoA. OPC6-CoA + Acetyl-CoA <=> CoA + 3-Oxo-OPC8-CoA (R07891, EC 2.3.1.16). Catalysed by acetyl-CoA acyltransferase: U2H20_02230, U2H20_05760.
  OPC6-CoA => trans-2-Enoyl-OPC6-CoA. OPC6-CoA + FAD <=> trans-2-Enoyl-OPC6-CoA + FADH2 (R07892, EC 1.3.3.6). Catalysed by acyl-CoA oxidase: U2H20_09360.
  3-Oxo-OPC6-CoA => OPC4-CoA. OPC4-CoA + Acetyl-CoA <=> CoA + 3-Oxo-OPC6-CoA (R07895, EC 2.3.1.16). Catalysed by acetyl-CoA acyltransferase: U2H20_02230, U2H20_05760.
  OPC4-CoA => trans-2-Enoyl-OPC4-CoA. OPC4-CoA + FAD <=> trans-2-Enoyl-OPC4-CoA + FADH2 (R07896, EC 1.3.3.6). Catalysed by acyl-CoA oxidase: U2H20_09360.
  3-Oxo-OPC4-CoA => (+)-7-Isojasmonic acid CoA. (+)-7-Isojasmonic acid CoA + Acetyl-CoA <=> CoA + 3-Oxo-OPC4-CoA (R07899, EC 2.3.1.16). Catalysed by acetyl-CoA acyltransferase: U2H20_02230, U2H20_05760.
